DTTP biosynthesis in Fonsecaea erecta

Class: Pyrimidine metabolism. Proteins placed by automatic annotation (unreviewed entries).

Member: thymidylate synthase (EC 2.1.1.45). Genes: AYL99_05301 (A0A178ZKH5)
  dUMP + (6R)-5,10-methylene-5,6,7,8-tetrahydrofolate = 7,8-dihydrofolate + dTMP [RHEA:12104]
